Phenylacetate degradation in Gordonia insulae

Class: Aromatic compound metabolism. Proteins placed by automatic annotation (unreviewed entries).

Member: phenylacetate--CoA ligase (EC 6.2.1.30). Genes: paaK (D7316_02613, A0A3G8JLY6)
  2-phenylacetate + ATP + CoA = phenylacetyl-CoA + AMP + diphosphate [RHEA:20956]
